A KEGG organism pathway
Organism: Rhodopirellula baltica (Prokaryotes > Bacteria > Planctomycetota > Rhodopirellula)
Derived from the reference map by orthology, which does not show that the pathway is active here.

## Reactions
di-trans,poly-cis-Undecaprenyl diphosphate => di-trans,poly-cis-Undecaprenyl phosphate. di-trans,poly-cis-Undecaprenyl diphosphate + H2O <=> di-trans,poly-cis-Undecaprenyl phosphate + Orthophosphate (R05627, EC 3.6.1.27). Catalysed by undecaprenyl-diphosphatase: bacA (RB7435).
N-Acetyl-alpha-D-glucosaminyl-diphospho-ditrans,octacis-undecaprenol + UDP-N-acetyl-D-mannosamine => N-Acetyl-beta-D-mannosaminyl-(1->4)-N-acetyl-alpha-D-glucosaminyl-diphospho-ditrans,octacis-undecaprenol. UDP-N-acetyl-D-mannosamine + N-Acetyl-alpha-D-glucosaminyl-diphospho-ditrans,octacis-undecaprenol <=> N-Acetyl-beta-D-mannosaminyl-(1->4)-N-acetyl-alpha-D-glucosaminyl-diphospho-ditrans,octacis-undecaprenol + UDP (R06129, EC 2.4.1.187). Catalysed by N-acetylglucosaminyldiphosphoundecaprenol N-acetyl-beta-D-mannosaminyltransferase: RB1367.
PolyGroP-WTA + UDP-D-glucose => alpha-Glycosylated WTA. n UDP-D-glucose + PolyGroP-WTA <=> n UDP + alpha-Glycosylated WTA (R12862, EC 2.4.1.52). Catalysed by poly(glycerol-phosphate) alpha-glucosyltransferase: RB2471.

The pathway described above: Teichoic acid biosynthesis - Rhodopirellula baltica
KEGG pathway rba00552
Class: Metabolism > Glycan biosynthesis and metabolism

Teichoic acids (TAs) are a class of cell surface glycopolymers found in the cell wall of Gram-positive bacteria. They are anionic polymers consisting of glycerol phosphate (GroP) or ribitol phosphate (RboP) repeat units linked by phosphodiester bonds. There are two types of teichoic acids: wall teichoic acid (WTA), which is attached to peptidoglycan by a disaccharide linkage unit, and lipoteichoic acid (LTA), which is attached to the plasma membrane by the Glc-DAG anchor. The repat units of both WTA and LTA may further be modified by glycosyl residues and/or D-alanine esters, generating structural variations.
